Organism: Coffea canephora
Source: MapMan bin assignment (PLAZA 5.0)

Factor (4):
Cc03_g01480, Cc01_g17990, Cc02_g22830, Cc02_g11940

Factor (6):
Cc03_g08450 Cc07_g04200 Cc05_g13030 Cc00_g18860 Cc00_g14830 Cc05_g13020

Factor (4):
Cc02_g33300 Cc04_g06240 Cc06_g21620 Cc11_g07030

PPR-type factor activities (56):
Cc03_g09390, Cc11_g04660, Cc07_g04680, Cc00_g15840, Cc06_g19490, Cc03_g16010, Cc11_g07090, Cc06_g18610, Cc05_g00520, Cc06_g14680, Cc11_g13650, Cc00_g12670, Cc02_g09190, Cc01_g08530, Cc09_g10710, Cc03_g13360, Cc04_g00410, Cc10_g05960, Cc09_g07010, Cc04_g03770, Cc00_g35320, Cc02_g35300, Cc01_g05800, Cc02_g26580, Cc02_g01750,
Cc04_g14090, Cc01_g18980, Cc02_g23980, Cc04_g06350, Cc06_g16990, Cc06_g19460, Cc06_g08590, Cc07_g01210, Cc10_g02340, Cc02_g25020, Cc05_g05570, Cc01_g16810, Cc02_g26190, Cc10_g12890, Cc11_g01830, Cc04_g11810, Cc04_g16690, Cc04_g04530, Cc07_g18790, Cc04_g15200, Cc08_g08580, Cc06_g05980, Cc10_g14790, Cc02_g22530, Cc03_g03040,
Cc01_g15920, Cc09_g04970, Cc01_g14100, Cc02_g15440, Cc06_g11150, Cc01_g13440

Co-factor (1):
Cc02_g01370

MapMan bin: RNA processing > organelle machinery > RNA modification > C-to-U RNA editing
Identifier: 16.11.3.3
Parent bin: RNA processing > organelle machinery > RNA modification
Child terms with annotated genes: RNA processing > organelle machinery > RNA modification > C-to-U RNA editing > RNA editing factor (MORF) (4); RNA processing > organelle machinery > RNA modification > C-to-U RNA editing > RNA editing factor (ORRM) (6); RNA processing > organelle machinery > RNA modification > C-to-U RNA editing > RNA editing factor (OZ) (4); RNA processing > organelle machinery > RNA modification > C-to-U RNA editing > PPR-type RNA editing factor activities (56); RNA processing > organelle machinery > RNA modification > C-to-U RNA editing > RNA editing co-factor (WTG1) (1)
